Pathway: Vitamin digestion and absorption - Sciurus carolinensis (gray squirrel)
KEGG pathway ncar04977
Organism: Sciurus carolinensis (gray squirrel) (Eukaryotes > Animals > Mammals > Rodents)
The steps and any description are KEGG's general ones. This genome's genes are matched to them by orthology.
Class: Organismal Systems > Digestive system

Vitamins are a diverse and chemically unrelated group of organic substances that share a common feature of being essential for normal health and well-being. They catalyze numerous biochemical reactions. Because humans and other mammals cannot synthesize these compounds (except for some synthesis of niacin), they must obtain them from exogenous sources via intestinal absorption. Vitamins are classified based on their solubility in water or fat. Most of the water-soluble vitamins are transported across the small intestinal membrane by carrier-mediated mechanisms, but vitamin B12, cobalamin, is transported by a receptor-mediated mechanism. Intestinal absorption of fat-soluble vitamins requires all of the processes needed for fat absorption. After digestion, these vitamins and the products of pancreatic hydrolysis of triglycerides (TG) are emulsified by bile salts to form mixed micelles which are taken up by intestinal enterocytes and incorporated into chylomicrons (CM). CM are then secreted into the lymphatic system, and finally moves into the plasma.

Interactions and regulation (reference wiring, genes placed by orthology):
* Key: -> activation, -| inhibition, => induced expression, =| repressed expression, --- binding, -+- dissociation, ..> indirect effect, -/- lost interaction, ... state change.
* Cubn --- Amn
* Cyanocobalamin/Methylcobalamin/Cobamide coenzyme --- the complex of Cblif + Cubn
* Cblif --- Cyanocobalamin/Methylcobalamin/Cobamide coenzyme
* Cblif -+- Cyanocobalamin/Methylcobalamin/Cobamide coenzyme
* Cyanocobalamin/Methylcobalamin/Cobamide coenzyme --- Mmachc
* Tcn2 --- Cyanocobalamin/Methylcobalamin/Cobamide coenzyme
* Retinol --- Rbp2

Genes:
* Lrat (124994876): lecithin retinol acyltransferase-like [K00678; EC 2.3.1.135]
* 124968278: LOW QUALITY PROTEIN: biotinidase-like [K01435; EC 3.5.1.12]
* Btd (124968503): biotinidase isoform X1 [K01435; EC 3.5.1.12]
* Abcc1 (124969831): multidrug resistance-associated protein 1 [K05665; EC 7.6.2.3]
* Abcd4 (124977786): lysosomal cobalamin transporter ABCD4 isoform X1 [K05678; EC 7.6.2.8]
* 124994117: LOW QUALITY PROTEIN: lysosomal cobalamin transporter ABCD4-like [K05678; EC 7.6.2.8]
* Apoa1 (124959826): apolipoprotein A-I [K08757]
* Apoa4 (124959796): apolipoprotein A-IV [K08760]
* Awat2 (124972594): LOW QUALITY PROTEIN: acyl-CoA wax alcohol acyltransferase 2-like [K11156; EC 2.3.1.75, 2.3.1.76]
* Scarb1 (124990716): scavenger receptor class B member 1 isoform X1 [K13885]
* 124985071: pancreatic triacylglycerol lipase-like isoform X1 [K14073; EC 3.1.1.3]
* 124985153: pancreatic triacylglycerol lipase isoform X1 [K14073; EC 3.1.1.3]
* Slc5a6 (124962758): solute carrier family 5 (sodium-dependent multivitamin transporter), member 6 [K14386]
* Apob (124963036): apolipoprotein B-100-like [K14462]
* 124960251: glutamate carboxypeptidase 2 isoform X1 [K14592; EC 3.4.17.21]
* Slc19a1 (124992791): solute carrier family 19 (folate transporter), member 1 [K14609]
* Slc46a1 (124980033): MFS transporter, PCFT/HCP family, solute carrier family 46 (folate transporter), member 1 [K14613]
* Cblif (124958157): gastric intrinsic factor [K14615]
* Cubn (124961807): cubilin-like [K14616]
* Lmbrd1 (124989503): LMBR1 domain-containing protein 1 [K14617]
* Mmachc (124985468): cyanocobalamin reductase / alkylcobalamin dealkylase [K14618; EC 1.16.1.6, 2.5.1.151]
* Tcn2 (124990285): transcobalamin-2 [K14619]
* Slc52a3 (124976982): riboflavin transporter 2 [K14620]
* Plb1 (124963630): phospholipase B1, membrane-associated-like [K14621; EC 3.1.1.4, 3.1.1.5]
* Rbp2 (124993164): retinol binding protein 2 [K14622]
* Amn (124977533): LOW QUALITY PROTEIN: protein amnionless-like [K18259]
